GDP-alpha-D-mannose biosynthesis in Prolemur simus

Class: Nucleotide-sugar biosynthesis. Proteins placed by automatic annotation (unreviewed entries).

Sub-pathway: alpha-D-mannose 1-phosphate from D-fructose 6-phosphate
Step 1 of 2: mannose-6-phosphate isomerase (EC 5.3.1.8). Genes: MPI (A0A8C8Z025)
  D-mannose 6-phosphate = D-fructose 6-phosphate [RHEA:12356]
Step 2 of 2: phosphomannomutase (EC 5.4.2.8). Genes: PMM1 (A0A8C8YC74), PMM2 (A0A8C9ADI4)
  alpha-D-mannose 1-phosphate = D-mannose 6-phosphate [RHEA:11140]

Not placed at a step:
Other members. Genes: GMPPB (A0A8C8ZRP2)
